Pathway: Nicotinate and nicotinamide metabolism - Kwoniella newhampshirensis
KEGG pathway kne00760
Organism: Kwoniella newhampshirensis (Eukaryotes > Fungi > Basidiomycetes > Tremellomycetes)
Genes are placed on KEGG's reference pathway by orthology. The organism may not use every step.
Class: Metabolism > Metabolism of cofactors and vitamins

NAD biosynthesis, aspartate => quinolinate => NAD (module M00115, partly present):
1. L-Aspartate => Iminoaspartate. Reaction R00481 or R07410 or R07407. No gene is listed for this step.
2. Iminoaspartate => Quinolinate. Reaction R04292. No gene is listed for this step.
3. Quinolinate => Nicotinate D-ribonucleotide. Nicotinate D-ribonucleotide + Diphosphate + CO2 <=> Quinolinate + 5-Phospho-alpha-D-ribose 1-diphosphate (R03348, EC 2.4.2.19). Catalysed by nicotinate-nucleotide pyrophosphorylase (carboxylating): IAR55_000973 (92178232).
4. Nicotinate D-ribonucleotide <=> Deamino-NAD+. ATP + Nicotinate D-ribonucleotide <=> Diphosphate + Deamino-NAD+ (R03005, EC 2.7.7.1, 2.7.7.18). Catalysed by nicotinamide mononucleotide adenylyltransferase: IAR55_006797 (92184055); nicotinamide-nucleotide adenylyltransferase: IAR55_004818 (92182076).
5. Deamino-NAD+ => NAD+. ATP + Deamino-NAD+ + L-Glutamine + H2O <=> AMP + Diphosphate + NAD+ + L-Glutamate (R00257, EC 6.3.5.1). Catalysed by NAD+ synthase (glutamine-hydrolysing): IAR55_006097 (92183355).

Further reactions:
  Succinate semialdehyde => Succinate. Succinate semialdehyde + NAD+ + H2O <=> Succinate + NADH + H+ (R00713, EC 1.2.1.16). Catalysed by succinate-semialdehyde dehydrogenase / glutarate-semialdehyde dehydrogenase: IAR55_005841 (92183099).
  Succinate semialdehyde => Succinate. Succinate semialdehyde + NADP+ + H2O <=> Succinate + NADPH + H+ (R00714, EC 1.2.1.16, 1.2.1.79). Catalysed by succinate-semialdehyde dehydrogenase / glutarate-semialdehyde dehydrogenase: IAR55_005841.
  Nicotinate D-ribonucleotide <=> Nicotinate. Nicotinate D-ribonucleotide + Diphosphate + ADP + Orthophosphate <=> Nicotinate + 5-Phospho-alpha-D-ribose 1-diphosphate + ATP + H2O + H+ (R01724, EC 6.3.4.21). Catalysed by nicotinate phosphoribosyltransferase: IAR55_002703 (92179961).
  Nicotinate D-ribonucleotide => Nicotinate D-ribonucleoside. Nicotinate D-ribonucleotide + H2O <=> Nicotinate D-ribonucleoside + Orthophosphate (R03346, EC 3.1.3.5). Catalysed by 5'-nucleotidase: IAR55_007135 (92184393).
  Nicotinate D-ribonucleoside => Nicotinate D-ribonucleotide. Nicotinate D-ribonucleotide + ADP <=> Nicotinate D-ribonucleoside + ATP (R03347, EC 2.7.1.173). Catalysed by nicotinamide/nicotinate riboside kinase: IAR55_004042 (92181300).
  Deamino-NAD+ => Nicotinate D-ribonucleotide. Deamino-NAD+ + H2O <=> AMP + Nicotinate D-ribonucleotide (R03004, EC 3.6.1.22). Catalysed by NAD+ diphosphatase: IAR55_003418 (92180676).
  Nicotinamide => Nicotinate. Nicotinamide + H2O <=> Nicotinate + Ammonia (R01268, EC 3.5.1.19). Catalysed by nicotinamidase: IAR55_004320 (92181578).
  NAD+ => Nicotinamide D-ribonucleotide. NAD+ + H2O <=> AMP + Nicotinamide D-ribonucleotide (R00103, EC 3.6.1.22). Catalysed by NAD+ diphosphatase: IAR55_003418.
  Nicotinamide D-ribonucleotide <=> NAD+. ATP + Nicotinamide D-ribonucleotide <=> Diphosphate + NAD+ (R00137, EC 2.7.7.1, 2.7.7.18). Catalysed by nicotinamide mononucleotide adenylyltransferase: IAR55_006797; nicotinamide-nucleotide adenylyltransferase: IAR55_004818.
  NAD+ => NADP+. ATP + NAD+ <=> ADP + NADP+ (R00104, EC 2.7.1.23). Catalysed by NAD+ kinase: IAR55_003949 (92181207).
  NAD+ => Nicotinamide. NAD+ + Histone N6-acetyl-L-lysine + H2O <=> Nicotinamide + Histone-L-lysine + O-Acetyl-ADP-ribose + H+ (R10633, EC 2.3.1.286). Catalysed by NAD-dependent protein deacetylase SIR2: IAR55_001713 (92178972), IAR55_004161 (92181419), IAR55_005427 (92182685); NAD-dependent protein deacetylase/lipoamidase sirtuin 4: IAR55_004154 (92181412).
  NAD+ => Nicotinamide. NAD+ + Protein N6-acetyl-L-lysine + H2O <=> Nicotinamide + Protein lysine + O-Acetyl-ADP-ribose + H+ (R10634, EC 2.3.1.286). Catalysed by NAD-dependent protein deacetylase SIR2: IAR55_001713, IAR55_004161, IAR55_005427; NAD-dependent protein deacetylase/lipoamidase sirtuin 4: IAR55_004154.
  Nicotinamide D-ribonucleotide => Nicotinamide-beta-riboside. Nicotinamide D-ribonucleotide + H2O <=> Nicotinamide-beta-riboside + Orthophosphate (R02323, EC 3.1.3.5). Catalysed by 5'-nucleotidase: IAR55_007135.
  Nicotinamide-beta-riboside => Nicotinamide D-ribonucleotide. ATP + Nicotinamide-beta-riboside <=> ADP + Nicotinamide D-ribonucleotide (R02324, EC 2.7.1.22). Catalysed by nicotinamide/nicotinate riboside kinase: IAR55_004042.
